L-threonine biosynthesis in Phytoactinopolyspora halotolerans

Class: Amino-acid biosynthesis. Proteins placed by automatic annotation (unreviewed entries).

Sub-pathway: L-threonine from L-aspartate
Step 1 of 5: aspartate kinase (EC 2.7.2.4). Genes: G1H10_03605 (A0A6L9S5A4)
  L-aspartate + ATP = 4-phospho-L-aspartate + ADP [RHEA:23776]
Step 2 of 5: aspartate-semialdehyde dehydrogenase (EC 1.2.1.11). Genes: asd (G1H10_03600, A0A6L9S2G4)
  L-aspartate 4-semialdehyde + phosphate + NADP(+) = 4-phospho-L-aspartate + NADPH + H(+) [RHEA:24284]
Step 3 of 5: homoserine dehydrogenase (EC 1.1.1.3). Genes: G1H10_10295 (A0A6L9S6B4)
  L-homoserine + NAD(+) = L-aspartate 4-semialdehyde + NADH + H(+) [RHEA:15757]
  L-homoserine + NADP(+) = L-aspartate 4-semialdehyde + NADPH + H(+) [RHEA:15761]
Step 4 of 5: homoserine kinase (EC 2.7.1.39). Genes: thrB (G1H10_10305, A0A6L9S659)
  L-homoserine + ATP = O-phospho-L-homoserine + ADP + H(+) [RHEA:13985]
Step 5 of 5: threonine synthase (EC 4.2.3.1). Genes: G1H10_10300 (A0A6L9S7Q5)
  O-phospho-L-homoserine + H2O = L-threonine + phosphate [RHEA:10840]
